EMBL GEMs Clostridium bornimense type strain M2 40: Lipopolysaccharide Biosynthesis / Recycling
Organism: Clostridium bornimense type strain M2 40
4 reactions.
The model file names no subsystems; reactions are grouped by the subsystem or pathway that their identifiers have in BiGG, VMH, KEGG or MetaCyc, so a group may be only a fragment of its pathway.

1. Galactosyltransferase LPS O antigen biosynthesis
   Undecaprenyl phosphate + UDPgalactose → UMP + Undecaprenyl-diphosphate-galactose  (cytosol)

2. Rhamnosyl transferase LPS O antigen biosynthesis
   DTDP-L-rhamnose + Undecaprenyl-diphosphate-galactose → DTDP + H+ + Undecaprenyl-diphosphate-galactose-rhamnose  (cytosol)

3. Mannosyl transferase LPS O antigen biosynthesis
   GDP-D-mannose + Undecaprenyl-diphosphate-galactose-rhamnose → GDP + H+ + Undecaprenyl-diphosphate-galactose-rhamnose-mannose  (cytosol)

4. Abequosyl transferase LPS O antigen biosynthesis
   Undecaprenyl-diphosphate-galactose-rhamnose-mannose + CDP-abequose → CDP + H+ + Undecaprenyl diphosphate galactose-rhamnose-mannose-abequose  (cytosol)